Organism: Tissierella Yu-01, genome GCF_029537395.1 (Tissierellia); 3 of 9 orthologous groups of one pathway present.

- UbiD, 3-polyprenyl-4-hydroxybenzoate decarboxylase catalytic subunit (COG0043; EC 4.1.1.98): P3962_RS08865 (WP_277719046.1, 449 aa)
  a 4-hydroxy-3-(all-trans-polyprenyl)benzoate + H(+) = a 2-(all-trans-polyprenyl)phenol + CO2
- UbiX, 3-polyprenyl-4-hydroxybenzoate decarboxylase partner subunit (COG0163; EC 2.5.1.129): P3962_RS08870 (WP_277719048.1, 191 aa)
  dimethylallyl phosphate + FMNH2 = prenylated FMNH2 + phosphate
- UbiG, 2-polyprenyl-6-hydroxyphenol methylase (COG2227; EC 2.1.1.222): P3962_RS00025 (WP_277720250.1, 259 aa), P3962_RS01120 (WP_277720488.1, 260 aa)
  a 3-(all-trans-polyprenyl)benzene-1,2-diol + S-adenosyl-L-methionine = a 2-methoxy-6-(all-trans-polyprenyl)phenol + S-adenosyl-L-homocysteine + H(+)
Not found in this genome: UbiC (COG3161), UbiA (COG0382), UbiH (COG0654), AarF (COG0661), COQ7 (COG2941), COQ4 (COG5031)

Pathway or system: Ubiquinone biosynthesis.
